DUMP biosynthesis in Candidatus Nucleicultrix amoebiphila FS5

Class: Pyrimidine metabolism. Proteins placed by automatic annotation (unreviewed entries).

Sub-pathway: dUMP from dCTP (dUTP route)
Step 1 of 2: dCTP deaminase (EC 3.5.4.13). Genes: dcd (GQ61_00535, A0A1W6N2M4)
  dCTP + H2O + H(+) = dUTP + NH4(+) [RHEA:22680]
Step 2 of 2: dUTP diphosphatase (EC 3.6.1.23). Genes: dut (GQ61_07885, A0A1W6N5S8)
  dUTP + H2O = dUMP + diphosphate + H(+) [RHEA:10248]
